Amino sugar and nucleotide sugar metabolism - Bremia lactucae (lettuce downy mildew)
KEGG pathway blac00520
Organism: Bremia lactucae (lettuce downy mildew) (Eukaryotes > Protists > Stramenopiles > Oomycetes)
Projected from a reference pathway through KEGG orthologs, so not all of it need apply to this organism.
Only part of this genome's gene assignments is listed here.
Class: Metabolism > Glycan biosynthesis and metabolism

UDP-GlcA/GalA biosynthesis, UDP-Glc => UDP-GlcA => UDP-GalA (module M00999, complete in this genome):
1) UDP-glucose => UDP-glucuronate. UDP-glucose + H2O + 2 NAD+ <=> UDP-glucuronate + 2 NADH + 2 H+ (R00286, EC 1.1.1.22). Catalysed by UDPglucose 6-dehydrogenase: CCR75_001750 (94345522).
2) UDP-glucuronate <=> UDP-D-galacturonate (R01385, EC 5.1.3.6). Catalysed by UDP-glucuronate 4-epimerase: CCR75_003074 (94346842).

UDP-GlcNAc biosynthesis, eukaryotes, Fru-6P => UDP-GlcNAc (module M00892, partly present):
1) D-Fructose 6-phosphate => D-Glucosamine 6-phosphate. L-Glutamine + D-Fructose 6-phosphate <=> L-Glutamate + D-Glucosamine 6-phosphate (R00768, EC 2.6.1.16). Catalysed by glutamine---fructose-6-phosphate transaminase (isomerizing): CCR75_001140 (94344916), CCR75_001143 (94344919).
2) D-Glucosamine 6-phosphate => N-Acetyl-D-glucosamine 6-phosphate. Reaction R02058.
3) N-Acetyl-D-glucosamine 6-phosphate <=> N-Acetyl-alpha-D-glucosamine 1-phosphate (R08193, EC 5.4.2.3). Catalysed by phosphoacetylglucosamine mutase: CCR75_009167 (94352883).
4) N-Acetyl-alpha-D-glucosamine 1-phosphate => UDP-N-acetyl-alpha-D-glucosamine. UTP + N-Acetyl-alpha-D-glucosamine 1-phosphate <=> Diphosphate + UDP-N-acetyl-alpha-D-glucosamine (R00416, EC 2.7.7.23). Catalysed by UDP-N-acetylglucosamine/UDP-N-acetylgalactosamine diphosphorylase: CCR75_004011 (94347772).

GDP-Man biosynthesis, Man => GDP-Man (module M01015, partly present):
1) D-Mannose => D-Mannose 6-phosphate. Reaction R01326.
2) D-Mannose 6-phosphate <=> D-Mannose 1-phosphate (R01818, EC 5.4.2.8). Catalysed by phosphomannomutase: CCR75_003385 (94347152).
3) D-Mannose 1-phosphate <=> GDP-mannose. GTP + D-Mannose 1-phosphate <=> Diphosphate + GDP-mannose (R00885, EC 2.7.7.13). Catalysed by mannose-1-phosphate guanylyltransferase: CCR75_003639 (94347404), CCR75_004047 (94347808).

Further reactions:
N-Acetyl-alpha-D-galactosamine 1-phosphate <=> UDP-N-acetyl-D-galactosamine. UTP + N-Acetyl-alpha-D-galactosamine 1-phosphate <=> Diphosphate + UDP-N-acetyl-D-galactosamine (R10183, EC 2.7.7.83). Catalysed by UDP-N-acetylglucosamine/UDP-N-acetylgalactosamine diphosphorylase: CCR75_004011.
D-Glucose 1-phosphate <=> UDP-glucose. UTP + D-Glucose 1-phosphate <=> Diphosphate + UDP-glucose (R00289, EC 2.7.7.9). Catalysed by UTP--glucose-1-phosphate uridylyltransferase: CCR75_005974 (94349719).
alpha-D-Glucose 6-phosphate <=> beta-D-Fructose 6-phosphate (R02740, EC 5.3.1.9). Catalysed by glucose-6-phosphate isomerase: CCR75_003235 (94347003).
alpha-D-Glucose 6-phosphate <=> D-Fructose 6-phosphate (R13199, EC 5.3.1.9). Catalysed by glucose-6-phosphate isomerase: CCR75_003235.
D-Fructose => D-Fructose 6-phosphate. ATP + D-Fructose <=> ADP + D-Fructose 6-phosphate (R00760, EC 2.7.1.4). Catalysed by fructokinase: CCR75_001849 (94345621).

Modules complete in this genome:
UDP-GlcA/GalA biosynthesis, UDP-Glc => UDP-GlcA => UDP-GalA (M00999)
